GMP biosynthesis in Gillisia hiemivivida

Class: Purine metabolism. Proteins placed by automatic annotation (unreviewed entries).

Sub-pathway: GMP from XMP (L-Gln route)
Step 1 of 1: GMP synthase (glutamine-hydrolyzing) (EC 6.3.5.2). Genes: guaA (ES724_06485, A0A5C6ZUK2)
  XMP + L-glutamine + ATP + H2O = GMP + L-glutamate + AMP + diphosphate + 2 H(+) [RHEA:11680]
